Organism: Dictyobacter arantiisoli. Proteins placed by automatic annotation (unreviewed entries).

Sub-pathway: isopentenyl diphosphate from 1-deoxy-D-xylulose 5-phosphate
Step 1 of 6: 1-deoxy-D-xylulose-5-phosphate reductoisomerase (EC 1.1.1.267). Genes: dxr2 (KDI_18040, A0A5A5T9Q6)
  2-C-methyl-D-erythritol 4-phosphate + NADP(+) = 1-deoxy-D-xylulose 5-phosphate + NADPH + H(+) [RHEA:13717]
Step 2 of 6: 2-C-methyl-D-erythritol 4-phosphate cytidylyltransferase (EC 2.7.7.60). Genes: ispD (KDI_06370, A0A5A5T7T4)
  2-C-methyl-D-erythritol 4-phosphate + CTP + H(+) = 4-CDP-2-C-methyl-D-erythritol + diphosphate [RHEA:13429]
Step 3 of 6: 4-(cytidine 5'-diphospho)-2-C-methyl-D-erythritol kinase (EC 2.7.1.148). Genes: ispE (KDI_06510, A0A5A5T6R8)
  4-CDP-2-C-methyl-D-erythritol + ATP = 4-CDP-2-C-methyl-D-erythritol 2-phosphate + ADP + H(+) [RHEA:18437]
Step 4 of 6: 2-C-methyl-D-erythritol 2,4-cyclodiphosphate synthase (EC 4.6.1.12). Genes: ispF (KDI_06380, A0A5A5T800)
  4-CDP-2-C-methyl-D-erythritol 2-phosphate = 2-C-methyl-D-erythritol 2,4-cyclic diphosphate + CMP [RHEA:23864]
Step 5 of 6: (E)-4-hydroxy-3-methylbut-2-enyl-diphosphate synthase (flavodoxin) (EC 1.17.7.3). Genes: ispG (KDI_18020, A0A5A5TA17)
  (2E)-4-hydroxy-3-methylbut-2-enyl diphosphate + oxidized [flavodoxin] + H2O + 2 H(+) = 2-C-methyl-D-erythritol 2,4-cyclic diphosphate + reduced [flavodoxin] [RHEA:43604]
Step 6 of 6: 4-hydroxy-3-methylbut-2-enyl diphosphate reductase (EC 1.17.7.4). Genes: ispH (KDI_07320, A0A5A5T714)
  isopentenyl diphosphate + 2 oxidized [2Fe-2S]-[ferredoxin] + H2O = (2E)-4-hydroxy-3-methylbut-2-enyl diphosphate + 2 reduced [2Fe-2S]-[ferredoxin] + 2 H(+) [RHEA:24488]
  dimethylallyl diphosphate + 2 oxidized [2Fe-2S]-[ferredoxin] + H2O = (2E)-4-hydroxy-3-methylbut-2-enyl diphosphate + 2 reduced [2Fe-2S]-[ferredoxin] + 2 H(+) [RHEA:24825]

Pathway: isopentenyl diphosphate biosynthesis via DXP pathway (isoprenoid biosynthesis) in Dictyobacter arantiisoli.
